Fe-Mo cofactor biosynthesis in Campylobacter gracilis RM3268

Class: Cofactor biosynthesis. Proteins placed by automatic annotation (unreviewed entries).

Other members. Genes: CAMGR0001_0535 (C8PHT9)
